Organism: Xanthobacter tagetidis. Proteins placed by automatic annotation (unreviewed entries).

Sub-pathway: protoheme from protoporphyrin-IX
Step 1 of 1: protoporphyrin ferrochelatase (EC 4.98.1.1); coproporphyrin ferrochelatase (EC 4.99.1.9). Genes: hemH (D9R14_02460, A0A3L7AQE2)
  heme b + 2 H(+) = protoporphyrin IX + Fe(2+) [RHEA:22584]
  Fe-coproporphyrin III + 2 H(+) = coproporphyrin III + Fe(2+) [RHEA:49572]

Pathway: protoheme biosynthesis (porphyrin-containing compound metabolism) in Xanthobacter tagetidis.
